Fructose and mannose metabolism in Methanospirillum hungatei JF-1
Subsystem of KBase model GCF_000013445.1, a genome-scale metabolic model of Methanospirillum hungatei JF-1. It holds 3 reactions and 5 genes.
The model file names no subsystems; reactions are grouped by the subsystem or pathway that their identifiers have in BiGG, VMH, KEGG or MetaCyc, so a group may be only a fragment of its pathway.

reaction | equation | compartment | EC | gene rule | PMID
rxn01329_c0: D-Mannose 6-phosphate 1,6-phosphomutase | D-mannose-6-phosphate <=> D-Mannose1-phosphate | cytosol | 5.4.2.8 | MHUN_RS14915 and glmM [MHUN_RS06280] | -
rxn00640_c0: GDP:D-mannose-1-phosphate guanylyltransferase | GDP + D-Mannose1-phosphate <=> Phosphate + GDP-mannose | cytosol | 2.7.7.22 | MHUN_RS15990 | -
rxn00642_c0: GDP-mannose 4,6-hydro-lyase (GDP-4-dehydro-6-deoxy-D-mannose-forming) | GDP-mannose => H2O + GDP-4-dehydro-D-rhamnose | cytosol | 4.2.1.47 | MHUN_RS14945 and gmd [MHUN_RS11065] | -

Genes: MHUN_RS14945, gmd, MHUN_RS15990, MHUN_RS14915, glmM